Organism: Flocculibacter collagenilyticus SM1988, genome GCF_016469335.1 (Gammaproteobacteria); 3 of 4 orthologous groups of one pathway present.

- ProB, Glutamate 5-kinase (COG0263; EC 2.7.2.11): HUU81_RS01120 (WP_199610426.1, 365 aa), HUU81_RS05050 (WP_199611177.1, 367 aa)
- ProA, Gamma-glutamyl phosphate reductase (COG0014; EC 1.2.1.41): HUU81_RS05045 (WP_199611176.1, 415 aa)
- ProC, Pyrroline-5-carboxylate reductase (COG0345; EC 1.5.1.2): HUU81_RS05040 (WP_267983425.1, 279 aa)
Not found in this genome: OCDMu (COG2423)

Pathway or system: Proline biosynthesis.
